Organism: Pontixanthobacter luteolus. Proteins placed by automatic annotation (unreviewed entries).

Sub-pathway: (R)-lactate from methylglyoxal
Step 2 of 2: hydroxyacylglutathione hydrolase (EC 3.1.2.6). Genes: gloB (GRI43_03065, A0A6I4V1Y1)
  an S-(2-hydroxyacyl)glutathione + H2O = a 2-hydroxy carboxylate + glutathione + H(+) [RHEA:21864]

Pathway: methylglyoxal degradation (secondary metabolite metabolism) in Pontixanthobacter luteolus.
